One subsystem of AGORA2 Olegusella massiliensis DSM 101849, a genome-scale metabolic model of Olegusella massiliensis DSM 101849, version 2.01: 3 reactions and 4 genes.
Reactions are grouped by the subsystem they have in other AGORA2 strains.

1. dihydrodipicolinate synthase, EC 4.3.3.7
   L-Aspartate 4-semialdehyde + Pyruvate -> 2,3-Dihydrodipicolinate + 2 H2O + H+  (cytoplasm)
   Genes: BN4314_RS01265 or BN4314_RS05005

2. L-2-Amino-6-oxopimelate conversion to 2,3,4,5-Tetrahydrodipicolinate (spontaneous)
   L-2-Amino-6-oxopimelate -> H2O + H+ + 2,3,4,5-Tetrahydrodipicolinate  (cytoplasm)

3. succinyl-diaminopimelate desuccinylase, EC 3.5.1.18
   H2O + N-Succinyl-LL-2,6-diaminoheptanedioate -> LL-2,6-Diaminoheptanedioate + Succinate  (cytoplasm)
   Genes: BN4314_RS06435 or BN4314_RS06425

Subsystem: Lysine metabolism